MapMan bin: RNA processing > organelle machinery > pre-mRNA splicing > plastidial RNA splicing > group-II intron splicing > basal splicing factor (RH3)
Species: Elaeis guineensis
Database: MapMan bin assignment (PLAZA 5.0)
Identifier: 16.11.4.1.1.5
Parent bin: RNA processing > organelle machinery > pre-mRNA splicing > plastidial RNA splicing > group-II intron splicing

Genes assigned to this bin (1):
- p5.00_sc00004_p0004
